Organism: Durio zibethinus
Source: MapMan bin assignment (PLAZA 5.0)

Genes assigned to this bin (20):
Duzib093G0080, Duzib150G0609, Duzib052G0259, Duzib128G0855, Duzib138G0787, Duzib187G0881, Duzib132G1130, Duzib170G0388, Duzib205G1924, Duzib128G1604, Duzib147G1532, Duzib106G1645, Duzib114G0033, Duzib128G0658, Duzib114G0427, Duzib168G1047, Duzib106G1226, Duzib114G0616, Duzib068G1020, Duzib106G1420

MapMan bin: Solute transport > channels > MIP family > plasma membrane intrinsic protein (PIP)
Identifier: 24.3.1.2
Parent bin: Solute transport > channels > MIP family
